Organism: Oryza longistaminata
Source: PlantRegMap
Method: promoter scan with the factor's binding motif, no further support

Genes with the motif in their promoter (180):
AMDW01032324.1_FG001, AMDW01035874.1_FG001, AMDW01037187.1_FG001, AMDW01037602.1_FG001, AMDW01037867.1_FG001, AMDW01038945.1_FG001, AMDW01039679.1_FG001, AMDW01040476.1_FG001, AMDW01040537.1_FG001, AMDW01047297.1_FG001, AMDW01069844.1_FG001, AMDW01085911.1_FG001, KN538681.1_FG023, KN538682.1_FG005, KN538682.1_FG203, KN538684.1_FG045, KN538684.1_FG099, KN538685.1_FG151, KN538687.1_FG057, KN538689.1_FG021, KN538696.1_FG095, KN538699.1_FG001, KN538700.1_FG008, KN538709.1_FG060, KN538712.1_FG009,
KN538712.1_FG062, KN538713.1_FG024, KN538714.1_FG048, KN538718.1_FG070, KN538726.1_FG005, KN538755.1_FG001, KN538756.1_FG050, KN538777.1_FG051, KN538783.1_FG009, KN538785.1_FG041, KN538794.1_FG043, KN538807.1_FG003, KN538822.1_FG014, KN538826.1_FG020, KN538830.1_FG005, KN538834.1_FG039, KN538836.1_FG001, KN538849.1_FG040, KN538855.1_FG009, KN538863.1_FG032, KN538871.1_FG006, KN538885.1_FG054, KN538888.1_FG003, KN538896.1_FG012, KN538899.1_FG008,
KN538902.1_FG011, KN538925.1_FG007, KN538928.1_FG011, KN538930.1_FG011, KN538953.1_FG001, KN538959.1_FG003, KN538978.1_FG015, KN538983.1_FG024, KN538989.1_FG017, KN539006.1_FG007, KN539016.1_FG014, KN539018.1_FG007, KN539018.1_FG014, KN539034.1_FG016, KN539042.1_FG011, KN539046.1_FG001, KN539061.1_FG018, KN539066.1_FG001, KN539073.1_FG015, KN539080.1_FG016, KN539085.1_FG009, KN539091.1_FG015, KN539111.1_FG007, KN539115.1_FG005, KN539165.1_FG015,
KN539173.1_FG008, KN539174.1_FG011, KN539178.1_FG007, KN539179.1_FG015, KN539188.1_FG002, KN539210.1_FG003, KN539234.1_FG006, KN539251.1_FG004, KN539260.1_FG011, KN539290.1_FG006, KN539312.1_FG003, KN539320.1_FG002, KN539348.1_FG012, KN539356.1_FG003, KN539372.1_FG006, KN539389.1_FG002, KN539390.1_FG014, KN539398.1_FG003, KN539417.1_FG004, KN539429.1_FG001, KN539429.1_FG011, KN539442.1_FG004, KN539459.1_FG001, KN539460.1_FG005, KN539495.1_FG010,
KN539496.1_FG006, KN539540.1_FG005, KN539540.1_FG008, KN539540.1_FG009, KN539547.1_FG006, KN539550.1_FG001, KN539572.1_FG007, KN539589.1_FG004, KN539593.1_FG002, KN539593.1_FG010, KN539623.1_FG009, KN539634.1_FG002, KN539635.1_FG011, KN539656.1_FG003, KN539665.1_FG002, KN539723.1_FG001, KN539730.1_FG004, KN539768.1_FG004, KN539770.1_FG004, KN539774.1_FG004, KN539776.1_FG005, KN539778.1_FG005, KN539825.1_FG002, KN539889.1_FG001, KN539898.1_FG005,
KN539915.1_FG001, KN540011.1_FG002, KN540064.1_FG002, KN540104.1_FG001, KN540126.1_FG002, KN540158.1_FG002, KN540175.1_FG001, KN540222.1_FG008, KN540307.1_FG002, KN540340.1_FG002, KN540400.1_FG001, KN540465.1_FG003, KN540512.1_FG003, KN540516.1_FG008, KN540520.1_FG002, KN540551.1_FG003, KN540581.1_FG002, KN540587.1_FG007, KN540664.1_FG001, KN540723.1_FG003, KN540733.1_FG001, KN540767.1_FG001, KN540776.1_FG003, KN540872.1_FG001, KN540874.1_FG004,
KN540908.1_FG001, KN540955.1_FG002, KN540974.1_FG003, KN541149.1_FG005, KN541155.1_FG003, KN541174.1_FG002, KN541492.1_FG001, KN541549.1_FG001, KN541594.1_FG001, KN541595.1_FG004, KN541636.1_FG003, KN541863.1_FG001, KN541964.1_FG002, KN541975.1_FG002, KN542162.1_FG001, KN542548.1_FG001, KN542556.1_FG003, KN542862.1_FG001, KN542960.1_FG001, KN543004.1_FG001, KN543029.1_FG002, KN543063.1_FG001, KN543390.1_FG001, KN543460.1_FG001, KN543526.1_FG001,
KN543555.1_FG001, KN543827.1_FG001, KN543970.1_FG001, KN544427.1_FG001, KN545801.1_FG001

Regulon: KN539650.1_FG006 targets
